Carnitine biosynthesis in Aspergillus piperis CBS 112811

Class: Amine and polyamine biosynthesis. Proteins placed by automatic annotation (unreviewed entries).

Member: trimethyllysine dioxygenase (EC 1.14.11.8). Genes: BO85DRAFT_378241 (A0A8G1VJ09)
  N(6),N(6),N(6)-trimethyl-L-lysine + 2-oxoglutarate + O2 = (3S)-3-hydroxy-N(6),N(6),N(6)-trimethyl-L-lysine + succinate + CO2 [RHEA:14181]
